Polyamine metabolism > putrescine > synthesis > cytosolic pathway
Ostreococcus lucimarinus, MapMan bin assignment (Mercator4 X4, Ensembl Plants 39)

Identifier: 8.1.1.2
Parent bin: Polyamine metabolism > putrescine > synthesis
Child terms with annotated genes: Polyamine metabolism > putrescine > synthesis > cytosolic pathway > ornithine decarboxylase (1)

Polyamine metabolism > putrescine > synthesis > cytosolic pathway > ornithine decarboxylase (1):
- ODC1 (Ornithine decarboxylase)
